AGORA2 Lactobacillus amylovorus GRL1118: N-glycan degradation
Organism: Lactobacillus amylovorus GRL1118
6 reactions and 5 genes.
Reactions are grouped by the subsystem they have in other AGORA2 strains.

reaction | equation | compartment | EC | gene rule | PMID
ANANBGANANT: CMP-N-acetylneuraminate:alpha-N-acetylneuraminyl-2,3-beta-D-galactoside alpha-2,8-N-acetylneuraminyltransferase | CMP-N-acetyl-beta-neuraminate(2-) + alpha-N-acetylneuraminosyl-(2->3)-beta-D-galactosyl-(1->4)-beta-D-glucosylceramide(1-) <=> CMP + GD3 + H+ | cytoplasm | - | LAB52_RS06745 | -
ANANGAANT: CMP-N-acetylneuraminate:alpha-N-acetylneuraminyl-2,3-beta-D-galactoside alpha-2,8-N-acetylneuraminyltransferase | alpha-N-Acetylneuraminyl-2,3-beta-D-galactosyl-R + CMP-N-acetyl-beta-neuraminate(2-) <=> alpha-N-Acetylneuraminyl-2,8-alpha-N-acetylneuraminyl-2,3-beta-D- galactosyl-R + CMP + H+ | cytoplasm | - | LAB52_RS06745 | -
ANH: Acylneuraminyl hydrolase | N-acetylneuraminate + GT1b <=> GQ1 + H2O | cytoplasm | - | LAB52_RS04510 | -
ANMNLH: Acylneuraminyl hydrolase | N-acetylneuraminate + D-galactosyl-N-acylsphingosine + H+ <=> N-Acetylneuraminyl-Galactosylceramide + H2O | cytoplasm | - | LAB52_RS04510 | -
DCLMPDOH: Dolichyl-beta-D-mannosyl-phosphate dolichylphosphohydrolase | Dolichyl phosphate D-mannose, human liver homolog + 10 H2O <=> dolichyl phosphate(2-) + 10 H+ + 10 D-Mannose | cytoplasm | - | - | -
GAGDGGCGH: D-Galactosyl-N-acetyl-D-galactosaminyl-(N-acetylneuraminyl)-D- galactosyl-D-glucosylceramide galactohydrolase | ganglioside GM1 + H2O <=> N-Acetyl-D-galactosaminyl-1,4-beta-N-acetylneuraminyl-2,3-alpha-D- galactosyl-1,4-beta-D-glucosylceramide + D-Galactose | cytoplasm | - | LAB52_RS07365 or LAB52_RS07350 or LAB52_RS07350 or LAB52_RS07370 | -